Organism: Galdieria sulphuraria
Source: MapMan bin assignment (Mercator4 X4, Ensembl Plants 39)

Genes assigned to this bin (1):
- Gasu_40590

MapMan bin: RNA biosynthesis > organelle machineries > RNA polymerase activities > plastid-encoded RNA polymerase (PEP) complex > core components > RpoB core component
Identifier: 15.9.1.2.1.2
Parent bin: RNA biosynthesis > organelle machineries > RNA polymerase activities > plastid-encoded RNA polymerase (PEP) complex > core components
